Organism: Aurantimonas aggregata. Proteins placed by automatic annotation (unreviewed entries).

Sub-pathway: 2-dehydro-3-deoxy-D-gluconate from pectin
Step 4 of 5: 5-dehydro-4-deoxy-D-glucuronate isomerase (EC 5.3.1.17). Genes: kduI (GTW51_17320, A0A6L9MKP6)
  5-dehydro-4-deoxy-D-glucuronate = 3-deoxy-D-glycero-2,5-hexodiulosonate [RHEA:23896]

Pathway: pectin degradation (glycan metabolism) in Aurantimonas aggregata.
